Protein modification > cysteine disulfide formation > apoplast
Erigeron canadensis, MapMan bin assignment (PLAZA 5.0)

Identifier: 18.12.4
Parent bin: Protein modification > cysteine disulfide formation
Child terms with annotated genes: Protein modification > cysteine disulfide formation > apoplast > atypical quiescin sulfhydryl oxidase (QSOX) (2)

Protein modification > cysteine disulfide formation > apoplast > atypical quiescin sulfhydryl oxidase (QSOX) (2):
ECA246G0677, ECA233G5938
